Nitrate reduction (assimilation) in Nocardioides jejuensis

Class: Nitrogen metabolism. Proteins placed by automatic annotation (unreviewed entries).

Member: assimilatory sulfite reductase (ferredoxin) (EC 1.8.7.1). Genes: nirB (EPD65_03565, A0A4R1CHR5)
  hydrogen sulfide + 6 oxidized [2Fe-2S]-[ferredoxin] + 3 H2O = sulfite + 6 reduced [2Fe-2S]-[ferredoxin] + 7 H(+) [RHEA:23132]
